16S rRNA modification in Plantactinospora BB1

Genome GCF_003030385.1 (Actinomycetota); 10 of 16 orthologous groups present.

- RsmA, 16S rRNA A1518 and A1519 N6-dimethyltransferase RsmA/KsgA/DIM1 (COG0030; EC 2.1.1.182): C6W10_RS09375 (WP_107263790.1, 291 aa), C6W10_RS19630 (WP_107259369.1, 262 aa)
  adenosine(1518)/adenosine(1519) in 16S rRNA + 4 S-adenosyl-L-methionine = N(6)-dimethyladenosine(1518)/N(6)-dimethyladenosine(1519) in 16S rRNA + 4 S-adenosyl-L-homocysteine + 4 H(+)
- RsmB, 16S rRNA C967 or C1407 C5-methylase, RsmB/RsmF family (COG0144; EC 2.1.1.176): C6W10_RS31995 (WP_234361498.1, 529 aa)
  cytidine(967) in 16S rRNA + S-adenosyl-L-methionine = 5-methylcytidine(967) in 16S rRNA + S-adenosyl-L-homocysteine + H(+)
- RsmC, 16S rRNA G1207 or 23S rRNA G1835 methylase RsmC/RlmG (COG2813; EC 2.1.1.172;EC 2.1.1.174): C6W10_RS24510 (WP_107264251.1, 201 aa)
  guanosine(1207) in 16S rRNA + S-adenosyl-L-methionine = N(2)-methylguanosine(1207) in 16S rRNA + S-adenosyl-L-homocysteine + H(+); guanosine(1835) in 23S rRNA + S-adenosyl-L-methionine = N(2)-methylguanosine(1835) in 23S rRNA + S-adenosyl-L-homocysteine + H(+)
- RsmD, 16S rRNA G966 N2-methylase RsmD (COG0742; EC 2.1.1.171): C6W10_RS13775 (WP_107258417.1, 193 aa)
  guanosine(966) in 16S rRNA + S-adenosyl-L-methionine = N(2)-methylguanosine(966) in 16S rRNA + S-adenosyl-L-homocysteine + H(+)
- RsmE, 16S rRNA U1498 N3-methylase RsmE (COG1385; EC 2.1.1.193): C6W10_RS35105 (WP_107263291.1, 247 aa)
  uridine(1498) in 16S rRNA + S-adenosyl-L-methionine = N(3)-methyluridine(1498) in 16S rRNA + S-adenosyl-L-homocysteine + H(+)
- RsmG, 16S rRNA G527 N7-methylase RsmG (COG0357; EC 2.1.1.170): C6W10_RS30060 (WP_234361481.1, 306 aa)
  guanosine(527) in 16S rRNA + S-adenosyl-L-methionine = N(7)-methylguanosine(527) in 16S rRNA + S-adenosyl-L-homocysteine
- RsmI, 16S rRNA C1402 (ribose-2'-O) methylase RsmI (COG0313; EC 2.1.1.198): C6W10_RS09295 (WP_107263785.1, 286 aa)
  cytidine(1402) in 16S rRNA + S-adenosyl-L-methionine = 2'-O-methylcytidine(1402) in 16S rRNA + S-adenosyl-L-homocysteine + H(+)
- RimM, 16S rRNA maturation factor RimM (COG0806): C6W10_RS13950 (WP_107258444.1, 190 aa)
- RsuA, 16S rRNA U516 or 23S rRNA U2605 pseudouridylate synthase RsuA (COG1187; EC 5.4.99.19): C6W10_RS21960 (WP_107260096.1, 249 aa)
  uridine(516) in 16S rRNA = pseudouridine(516) in 16S rRNA
- YbeY, 16S rRNA maturation RNase YbeY (COG0319): C6W10_RS35075 (WP_107263286.1, 155 aa)
Not found in this genome: RmsH (COG0275), IMP4 (COG2136), Nop10 (COG2260), Tsr3 (COG2042), GAR1 (COG3277), RlmE (COG0293)
